jasmonoyl-L-isoleucine inactivation

Organism: Zea mays
Source: CornCyc table of 20230103 (computationally predicted pathway/genome database)

Identifier: PWY-7859
Pathway class: Metabolite Inactivation
Linked pathways: (+)-7-epi-jasmonoyl-L-isoleucine -> jasmonoyl-amino acid conjugates biosynthesis I
Expected taxonomic range: Viridiplantae
Expected taxonomic range: Viridiplantae
References: PMID 27459369, 17995915, 21576464, 25210037, 24467969, 12637544

Summary (from the reference record of this pathway):
Jasmonates, including the conjugate jasmonoyl-L-isoleucine (JA-ILe), are an important class of compounds, related to jasmonic acid, found in many, if not all, plant species. These compounds may participate in a number of biological processes including resistance to herbivores and some pathogens, senescence, reproductive development, and protection against ozone [PMID 16807821, 17513307, 19025383]. The hormonal action of jasmonate is controlled by the precise balance between its biosynthesis and inactivation. One of the main inactivation pathways is the oxidation of jasmonoyl-L-isoleucine at the C-12 position. Three successive oxidation steps, catalyzed by cytochromes P450 CYP94B3 and CYP94C1, can convert the compound to (+)-7-epi-12-hydroxyjasmonoyl-L-isoleucine (12-OHJA), (+)-7-epi-12-oxojasmonoyl-L-isoleucine and (+)-7-epi-12-hydroxy-12-oxojasmonoyl-L-isoleucine [PMID 22215670, 26164240]. The biological role of 12-OHJA is ambiguous. It has been shown to induce tuber formation in potatoes. It appears not to effect root growth and germination in tomato [PMID 17995915], although it does prompt distinct sets of transcriptional changes in that plant [PMID 17995915]. 12OH-JA-Ile is less effective than JA-Ile in promoting COI1-JAZ interaction, although it still maintains some activity as a receptor ligand [PMID 21576464]. 12COOH-JA-Ile, on the other hand, is completely inactive in promoting COI1-JAZ interaction [PMID 25210037]. A branching point exists at the level of (+)-7-epi-12-hydroxyjasmonoyl-L-isoleucine due to the action of hydrolases encoded by the ILL4 and ILL6 genes, which liberate the isoleucyl group, generating cis-tuberonic acid, which so far appears to be inactive. cis-tuberonic acid is known to be sulfated into a 12-hydroxyjasmonate sulfate (12-OHJA) [PMID 17995915] and glucosylated into cis-tuberonic acid glucoside [PMID 24467969]. No biological activity has been attributed to the sulfated 12-OHJA derivative. Unlike methyl JA, a 12-hydroxyjasmonate sulfate does not inhibit germination or root elongation in tomato seedlings [PMID 17995915]. Its fate is also not clear, but it is not likely to be a hydrolyzable storage form of hydroxyjasmonate because the Arabidopsis genome is not predicted to encode sulfatases [PMID 12637544].

Reaction steps:
1. (+)-7-epi-jasmonoyl-L-isoleucine + NADPH + dioxygen + H+ => (+)-7-epi-12-hydroxyjasmonoyl-L-isoleucine + NADP+ + H2O (EC 1.14.13; RXN-12421)
   enzyme: jasmonoyl-L-amino acid 12-hydroxylase, encoded by Zm00001eb375450, Zm00001eb286910, Zm00001eb213390, Zm00001eb169710, Zm00001eb140910, Zm00001eb090620, Zm00001eb009300
2. (+)-7-epi-12-hydroxyjasmonoyl-L-isoleucine + a reduced [NADPH-hemoprotein reductase] + dioxygen => (+)-7-epi-12-oxojasmonoyl-L-isoleucine + an oxidized [NADPH-hemoprotein reductase] + 2 H2O (RXN-18479)
   no enzyme is linked to this step in the database
3. (+)-7-epi-12-oxojasmonoyl-L-isoleucine + a reduced [NADPH-hemoprotein reductase] + dioxygen => (+)-7-epi-12-hydroxy-12-oxojasmonoyl-L-isoleucine + H2O + an oxidized [NADPH-hemoprotein reductase] + H+ (RXN-18480)
   no enzyme is linked to this step in the database
4. (+)-7-epi-12-hydroxyjasmonoyl-L-isoleucine + H2O => cis-tuberonic acid + L-isoleucine (EC 3.5.1.127; RXN-18481)
   enzyme: jasmonoyl-L-isoleucine hydrolase, encoded by Zm00001eb077100, Zm00001eb155320, Zm00001eb159820, Zm00001eb226030, Zm00001eb361170
   follows step 1
5. UDP-α-D-glucose + cis-tuberonic acid => cis-tuberonic acid glucoside + UDP + H+ (EC 2.4.1.-; RXN-18482)
   no enzyme is linked to this step in the database
6. tuberonic acid + 3'-phosphoadenylyl-sulfate => adenosine 3',5'-bisphosphate + a 12-hydroxyjasmonate sulfate + H+ (EC 2.8.2; RXN-10451)
   enzyme: 12-hydroxyjasmonate sulfotransferase, encoded by Zm00001eb122840, Zm00001eb187390
   follows step 4

Genes (14): Zm00001eb375450, Zm00001eb286910, Zm00001eb213390, ts5, Zm00001eb140910, Zm00001eb090620, Zm00001eb009300, Zm00001eb077100, Zm00001eb155320, Zm00001eb159820, Zm00001eb226030, Zm00001eb361170, Zm00001eb122840, SOT15
